Abscisic acid biosynthesis

Organism: Vigna unguiculata
Source: Plant Reactome R-VUN-1119374; GO: abscisic acid biosynthetic process (GO:0009688)

Inferred computationally, by protein orthology, from the curated rice pathway; names of forms and residue numbers follow that pathway's proteins.

Part of: ABA biosynthesis and mediated signaling; Abscisic acid homeostasis

Steps in order:

Step 1: 9-cis-epoxycarotenoid dioxygenase
9'-cis-neoxanthin [plastid] + O2 [plastid] -> C25-allenic-apo-aldehyde [plastid] + xanthoxin [cytosol]
Enzyme or catalyst: Homologues of 9-cis-epoxycarotenoid dioxygenase (LOC_Os03g44380) [plastid], 9-cis-epoxycarotenoid dioxygenase activity (EC 1.13.11.51)
Where:
  C25-allenic-apo-aldehyde = (3S,5R,6R)-3,5-dihydroxy-6,7-didehydro-5,6-dihydro-12'-apo-beta-caroten-12'-al
  xanthoxin = 2-cis,4-trans-xanthoxin
  Homologues of 9-cis-epoxycarotenoid dioxygenase (LOC_Os03g44380) = any of Vigun01g052600.v1.2, Vigun07g142600.v1.2
Leads to: step 2

Step 2: Xanthoxin dehydrogenase
NAD+ + xanthoxin -> H+ + NADH + abscisic aldehyde
Compartment: cytosol
Enzyme or catalyst: Homologues of xanthoxin dehydrogenase (LOC_Os03g59610), oxidoreductase activity (EC 1)
Where:
  Homologues of xanthoxin dehydrogenase (LOC_Os03g59610) = any of Vigun01g034500.v1.2, Vigun01g034400.v1.2
Leads to: step 3

Step 3: Abscisic-aldehyde oxidase
H2O + O2 + abscisic aldehyde -> ABA + H2O2
Compartment: cytosol
Enzyme or catalyst: Homologues of abscisic aldehyde oxidase (LOC_Os03g57680), aldehyde oxidase activity (EC 1.2.3.1)
Where:
  ABA = (+)-abscisate
  Homologues of abscisic aldehyde oxidase (LOC_Os03g57680) = any of Vigun08g176500.v1.2, Vigun08g176400.v1.2

Members (6): Vigun01g034400.v1.2, Vigun01g034500.v1.2, Vigun01g052600.v1.2, Vigun07g142600.v1.2, Vigun08g176400.v1.2, Vigun08g176500.v1.2